Organism: Elaeis guineensis
Source: MapMan bin assignment (PLAZA 5.0)

Genes assigned to this bin (3):
- p5.00_sc00013_p0001
- p5.00_sc00062_p0051
- p5.00_sc01695_p0001

MapMan bin: Protein biosynthesis > ribosome biogenesis > small ribosomal subunit (SSU) > SSU proteome > component RPS13
Identifier: 17.1.3.1.14
Parent bin: Protein biosynthesis > ribosome biogenesis > small ribosomal subunit (SSU) > SSU proteome
